Pathway: Methane metabolism - Spirosoma rhododendri
KEGG pathway srho00680
Organism: Spirosoma rhododendri (Prokaryotes > Bacteria > Bacteroidota > Spirosoma)
Projected from a reference pathway through KEGG orthologs, so not all of it need apply to this organism.
Class: Metabolism > Energy metabolism

Methane is metabolized principally by methanotrophs and methanogens in the global carbon cycle. Methanotrophs consume methane as the only source of carbon, while methanogens produce methane as a metabolic byproduct. Methylotrophs, which are microorganisms that can obtain energy for growth by oxidizing one-carbon compounds, such as methanol and methane, are situated between methanotrophs and methanogens. Methanogens can obtain energy for growth by converting a limited number of substrates to methane under anaerobic conditions. Three types of methanogenic pathways are known: CO2 to methane, methanol to methane, and acetate to methane. Methanogens use 2-mercaptoethanesulfonate (CoM; coenzyme M) as the terminal methyl carrier in methanogenesis and have four enzymes for CoM biosynthesis. Coenzyme B-Coenzyme M heterodisulfide reductase (Hdr), requiring for the final reaction steps of methanogenic pathway, is divided into two types: cytoplasmic HdrABC in most methanogens and membrane-bound HdrED in Methanosarcina species. In methanotrophs and methyltrophs methane is oxidized to form formaldehyde, which is at the diverging point for further oxidation to CO2 for energy source and assimilation for biosynthesis. There are three pathways that convert formaldehyde to C2 or C3 compounds: serine pathway, ribulose monophosphate pathway, and xylulose monophosphate pathway. The first two pathways are found in prokaryotes and the third is found in yeast. As a special case of methylotrophs, various amines can be used as carbon sources in trimethylamine metabolism.

Coenzyme M biosynthesis (module M00358, partly present)
Step 1: Phosphoenolpyruvate => (2R)-O-Phospho-3-sulfolactate. (2R)-O-Phospho-3-sulfolactate <=> Sulfite + Phosphoenolpyruvate (R07476, EC 4.4.1.19). Catalysed by phosphosulfolactate synthase: HH216_12315.
Step 2: (2R)-O-Phospho-3-sulfolactate => (2R)-3-Sulfolactate. (2R)-O-Phospho-3-sulfolactate + H2O <=> (2R)-3-Sulfolactate + Orthophosphate (R05789, EC 3.1.3.71). Catalysed by 2-phosphosulfolactate phosphatase: HH216_08510.
Step 3: (2R)-3-Sulfolactate => 3-Sulfopyruvate. (2R)-3-Sulfolactate + NAD+ <=> 3-Sulfopyruvate + NADH + H+ (R07136, EC 1.1.1.337, 1.1.1.37). Catalysed by malate dehydrogenase: mdh (HH216_10080); L-2-hydroxycarboxylate dehydrogenase (NAD+): HH216_11020.
Step 4: 3-Sulfopyruvate => Sulfoacetaldehyde. Reaction R05774. No gene is listed for this step.
Step 5: Sulfoacetaldehyde => Coenzyme M. Reaction R09153. No gene is listed for this step.

Serine biosynthesis, glycerate-3P => serine (module M00020, partly present)
Step 1: 3-Phospho-D-glycerate => 3-Phosphonooxypyruvate. 3-Phospho-D-glycerate + NAD+ <=> 3-Phosphonooxypyruvate + NADH + H+ (R01513, EC 1.1.1.95). Catalysed by D-3-phosphoglycerate dehydrogenase / 2-oxoglutarate reductase: serA (HH216_10455), HH216_13375.
Step 2: 3-Phosphonooxypyruvate => O-Phospho-L-serine. O-Phospho-L-serine + 2-Oxoglutarate <=> 3-Phosphonooxypyruvate + L-Glutamate (R04173, EC 2.6.1.52). Catalysed by phosphoserine aminotransferase: HH216_10450.
Step 3: O-Phospho-L-serine => L-Serine. Reaction R00582. No gene is listed for this step.

Formaldehyde assimilation, xylulose monophosphate pathway (module M00344, partly present)
Step 1: Formaldehyde => Glycerone. Reaction R01440. No gene is listed for this step.
Step 2: Glycerone => Glycerone phosphate. Reaction R01011. No gene is listed for this step.
Step 3: Glycerone phosphate <=> D-Fructose 1,6-bisphosphate. D-Fructose 1,6-bisphosphate <=> Glycerone phosphate + D-Glyceraldehyde 3-phosphate (R01068, EC 4.1.2.13). Catalysed by fructose-bisphosphate aldolase, class II: fbaA (HH216_00685).
Step 4: D-Fructose 1,6-bisphosphate => D-Fructose 6-phosphate. D-Fructose 1,6-bisphosphate + H2O <=> D-Fructose 6-phosphate + Orthophosphate (R00762, EC 3.1.3.11). Catalysed by fructose-1,6-bisphosphatase I: fbp (HH216_21490).

Further reactions
- Glycine => L-Serine. 5,10-Methylenetetrahydrofolate + Glycine + H2O <=> Tetrahydrofolate + L-Serine (R00945, EC 2.1.2.1). Catalysed by glycine hydroxymethyltransferase: HH216_07810.
- Hydroxypyruvate => D-Glycerate. D-Glycerate + NAD+ <=> Hydroxypyruvate + NADH + H+ (R01388, EC 1.1.1.29). Catalysed by glycerate dehydrogenase: HH216_09235.
- 2-Phospho-D-glycerate <=> Phosphoenolpyruvate. 2-Phospho-D-glycerate <=> Phosphoenolpyruvate + H2O (R00658, EC 4.2.1.11). Catalysed by enolase 1/2/3: eno (HH216_01105).
- Oxaloacetate => (S)-Malate. (S)-Malate + NAD+ <=> Oxaloacetate + NADH + H+ (R00342, EC 1.1.1.37). Catalysed by malate dehydrogenase: mdh.
- Acetate <=> Acetyl-CoA. ATP + Acetate + CoA <=> AMP + Diphosphate + Acetyl-CoA (R00235, EC 6.2.1.1). Catalysed by acetyl-CoA synthetase: acs (HH216_15245).
- D-Fructose 6-phosphate => D-Fructose 1,6-bisphosphate. ATP + D-Fructose 6-phosphate <=> ADP + D-Fructose 1,6-bisphosphate (R00756, EC 2.7.1.11). Catalysed by 6-phosphofructokinase 1: pfkA (HH216_02930).
- L-Serine => 5,10-Methylenetetrahydromethanopterin. L-Serine + 5,6,7,8-Tetrahydromethanopterin <=> 5,10-Methylenetetrahydromethanopterin + Glycine + H2O (R09099, EC 2.1.2.1). Catalysed by glycine hydroxymethyltransferase: HH216_07810.
- 2-Phospho-D-glycerate <=> 3-Phospho-D-glycerate (R01518, EC 5.4.2.11, 5.4.2.12). Catalysed by 2,3-bisphosphoglycerate-dependent phosphoglycerate mutase: HH216_16650; 2,3-bisphosphoglycerate-independent phosphoglycerate mutase: HH216_01120.
- Formaldehyde => Formate. Formaldehyde + NAD+ + H2O <=> Formate + NADH + H+ (R00604, EC 1.2.1.46). Catalysed by glutathione-independent formaldehyde dehydrogenase: fdhA (HH216_09610).
